Organism: Prasinoderma coloniale
Source: MapMan bin assignment (PLAZA 5.0)

Phosphoglycerate dehydrogenase (1):
PRCOL_00002795

Phosphoserine aminotransferase (2):
PRCOL_00006694, PRCOL_00000472

Phosphoserine phosphatase (1):
PRCOL_00003809

MapMan bin: Amino acid metabolism > biosynthesis > serine family > non-photorespiratory serine
Identifier: 4.1.4.1
Parent bin: Amino acid metabolism > biosynthesis > serine family
Child terms with annotated genes: Amino acid metabolism > biosynthesis > serine family > non-photorespiratory serine > phosphoglycerate dehydrogenase (1); Amino acid metabolism > biosynthesis > serine family > non-photorespiratory serine > phosphoserine aminotransferase (2); Amino acid metabolism > biosynthesis > serine family > non-photorespiratory serine > phosphoserine phosphatase (1)
